Pentose phosphate pathway in Acinetobacter rudis DSM 24031
Subsystem of EMBL GEMs Acinetobacter rudis DSM 24031, a genome-scale metabolic model of Acinetobacter rudis DSM 24031. It holds 6 reactions and 5 genes.
The model file names no subsystems; reactions are grouped by the subsystem or pathway that their identifiers have in BiGG, VMH, KEGG or MetaCyc, so a group may be only a fragment of its pathway.

1. Glucose 6 phosphate isomerase, EC 5.3.1.9
   D-Glucose 6-phosphate ⇌ Beta D glucose 6 phosphate  (cytosol)
   Genes: WP_016657992.1

2. Ribose-5-phosphate isomerase, EC 5.3.1.6
   Alpha-D-Ribose 5-phosphate ⇌ D-Ribulose 5-phosphate  (cytosol)
   Genes: WP_016656421.1

3. Ribulose 5-phosphate 3-epimerase, EC 5.1.3.1
   D-Ribulose 5-phosphate ⇌ D-Xylulose 5-phosphate  (cytosol)
   Genes: WP_016657361.1

4. Transketolase, EC 2.2.1.1
   Alpha-D-Ribose 5-phosphate + D-Xylulose 5-phosphate ⇌ Glyceraldehyde 3-phosphate + Sedoheptulose 7-phosphate  (cytosol)
   Genes: WP_016656492.1

5. Transaldolase, EC 2.2.1.2
   Glyceraldehyde 3-phosphate + Sedoheptulose 7-phosphate ⇌ D-Erythrose 4-phosphate + D-Fructose 6-phosphate  (cytosol)
   Genes: WP_016656827.1

6. Transketolase, EC 2.2.1.1
   D-Erythrose 4-phosphate + D-Xylulose 5-phosphate ⇌ D-Fructose 6-phosphate + Glyceraldehyde 3-phosphate  (cytosol)
   Genes: WP_016656492.1